KDO(2)-lipid A biosynthesis in Vibrio parahaemolyticus

Class: Glycolipid biosynthesis. Proteins placed by automatic annotation (unreviewed entries).

Sub-pathway: KDO(2)-lipid A from CMP-3-deoxy-D-manno-octulosonate and lipid IV(A)
Step 4 of 4: acyl-Kdo2-lipid IVA acyltransferase (EC 2.3.1.243). Genes: lpxM (B3IUS7)
  an alpha-Kdo-(2->4)-alpha-Kdo-(2->6)-(acyl)-lipid IVA + a fatty acyl-[ACP] = an alpha-Kdo-(2->4)-alpha-Kdo-(2->6)-lipid A + holo-[ACP] [RHEA:69400]
